Lcn10
Organism: Rattus norvegicus (translated from human by orthology)
Identifier: E9PTR6

Regulation collected from pathway and interaction resources:
A6HC66 regulates transcription of Lcn10 [HTRIdb; PMID 19828020]